L-threonine biosynthesis in Bradyrhizobium lablabi

Class: Amino-acid biosynthesis. Proteins placed by automatic annotation (unreviewed entries).

Sub-pathway: L-threonine from L-aspartate
Step 1 of 5: aspartate kinase (EC 2.7.2.4). Genes: CQ14_27275 (A0A0R3MJK4), CQ14_29300 (A0A0R3NCK0), SAMN05444159_3561 (A0A1M6TE96), SAMN05444159_5368 (A0A1M6YWK8)
  L-aspartate + ATP = 4-phospho-L-aspartate + ADP [RHEA:23776]
Step 2 of 5: aspartate-semialdehyde dehydrogenase (EC 1.2.1.11). Genes: asd (CQ14_24880, A0A0R3MD22), asd (CQ14_34895, A0A0R3MKN9), asd (SAMN05444159_4049, A0A1M6UVQ4), asd (SAMN05444159_7475, A0A1M7FDZ3)
  L-aspartate 4-semialdehyde + phosphate + NADP(+) = 4-phospho-L-aspartate + NADPH + H(+) [RHEA:24284]
Step 4 of 5: homoserine kinase (EC 2.7.1.39). Genes: thrB (CQ14_14025, A0A0R3MGS7), thrB (SAMN05444159_4837, A0A1M6XD87)
  L-homoserine + ATP = O-phospho-L-homoserine + ADP + H(+) [RHEA:13985]
Step 5 of 5: threonine synthase (EC 4.2.3.1). Genes: CQ14_13545 (A0A0R3MAV7), SAMN05444159_4716 (A0A1M6X004)
  O-phospho-L-homoserine + H2O = L-threonine + phosphate [RHEA:10840]

Not placed at a step:
Other members. Genes: CQ14_28450 (A0A0R3MCL4), SAMN05444159_0205 (A0A1M6I2Y5)
